Tricarboxylic acid cycle in Corynebacterium oculi

Class: Carbohydrate metabolism. Proteins placed by automatic annotation (unreviewed entries).

Sub-pathway: (S)-malate from fumarate
Step 1 of 1: fumarate hydratase (EC 4.2.1.2). Genes: fumC (Cocul_01743, A0A0Q0Z332)
  (S)-malate = fumarate + H2O [RHEA:12460]

Sub-pathway: oxaloacetate from (S)-malate (quinone route)
Step 1 of 1: malate dehydrogenase (quinone) (EC 1.1.5.4). Genes: mqo (Cocul_00491, A0A0Q0UF78)
  (S)-malate + a quinone = a quinol + oxaloacetate [RHEA:46012]

Sub-pathway: isocitrate from oxaloacetate
Step 1 of 2: citrate synthase (unknown stereospecificity) (EC 2.3.3.16); citrate (Si)-synthase (EC 2.3.3.1). Genes: gltA2 (Cocul_01569, A0A0Q0YM39)
  oxaloacetate + acetyl-CoA + H2O = citrate + CoA + H(+) [RHEA:16845]
Step 2 of 2: aconitate hydratase (EC 4.2.1.3); 2-methylisocitrate dehydratase (EC 4.2.1.99). Genes: acn (Cocul_00714, A0A0Q0UCB7)
  citrate = D-threo-isocitrate [RHEA:10336]
  (2S,3R)-3-hydroxybutane-1,2,3-tricarboxylate = 2-methyl-cis-aconitate + H2O [RHEA:17941]

Sub-pathway: succinyl-CoA from 2-oxoglutarate (dehydrogenase route)
Step 1 of 1: dihydrolipoyllysine-residue succinyltransferase (EC 2.3.1.61); oxoglutarate dehydrogenase (succinyl-transferring) (EC 1.2.4.2). Genes: odhA (Cocul_01822, A0A0Q1AAE9)
  N(6)-[(R)-dihydrolipoyl]-L-lysyl-[protein] + succinyl-CoA = N(6)-[(R)-S(8)-succinyldihydrolipoyl]-L-lysyl-[protein] + CoA [RHEA:15213]
  N(6)-[(R)-lipoyl]-L-lysyl-[protein] + 2-oxoglutarate + H(+) = N(6)-[(R)-S(8)-succinyldihydrolipoyl]-L-lysyl-[protein] + CO2 [RHEA:12188]
